Organism: Solanum tuberosum
Source: MapMan bin assignment (PLAZA 5.0)

Genes assigned to this bin (1):
- LOC102601168 (sulfite reductase 1 [ferredoxin], chloroplastic)

MapMan bin: Nutrient uptake > sulfur assimilation > sulfate assimilation > Fd-dependent sulfite reductase (SIR)
Identifier: 25.2.1.4
Parent bin: Nutrient uptake > sulfur assimilation > sulfate assimilation
